Organism: Trochodendron aralioides
Source: MapMan bin assignment (PLAZA 5.0)

Genes assigned to this bin (3):
- TAR622G1090
- TAR626G1429
- TAR629G0398

MapMan bin: RNA processing > pre-mRNA splicing > U2-type-intron-specific major spliceosome > U1 small nuclear ribonucleoprotein particle (snRNP) > pre-mRNA splicing regulator (DDX5)
Identifier: 16.2.1.1.4
Parent bin: RNA processing > pre-mRNA splicing > U2-type-intron-specific major spliceosome > U1 small nuclear ribonucleoprotein particle (snRNP)
